Pyrroloquinoline quinone biosynthesis in Azospirillum oryzae

Class: Cofactor biosynthesis. Proteins placed by automatic annotation (unreviewed entries).

Member: pyrroloquinoline-quinone synthase (EC 1.3.3.11). Genes: pqqC (HUE56_02515, A0A6N1ACH0)
  6-(2-amino-2-carboxyethyl)-7,8-dioxo-1,2,3,4,7,8-hexahydroquinoline-2,4-dicarboxylate + 3 O2 = pyrroloquinoline quinone + 2 H2O2 + 2 H2O + H(+) [RHEA:10692]
Member: PqqA peptide cyclase (EC 1.21.98.4). Genes: pqqE (HUE56_02505, A0A6N1ACZ6)
  [PQQ precursor protein] + S-adenosyl-L-methionine = E-Y cross-linked-[PQQ precursor protein] + 5'-deoxyadenosine + L-methionine + H(+) [RHEA:56836]
Other members. Genes: pqqB (HUE56_02520, A0A6N1AD09), pqqA (HUE56_02525, A0A6N1ADS8), pqqD (HUE56_02510, A0A6N1AJI7)
